Organism: Arabidopsis thaliana
Source: MapMan bin assignment (MapMan store resource 532)

Genes assigned to this bin (1):
- ICU2 (DNA-directed DNA polymerase)

MapMan bin: Cell division > DNA replication > elongation > DNA polymerase alpha complex > catalytic component POLA1
Identifier: 13.1.3.1.1
Parent bin: Cell division > DNA replication > elongation > DNA polymerase alpha complex
